Glutamate degradation

Organism: Glycine soja
Source: Plant Reactome R-GSO-1119458; GO: GABA shunt (GO:0006540)

Inferred computationally, by protein orthology, from the curated rice pathway; names of forms and residue numbers follow that pathway's proteins.

Part of: Amino acid catabolism

Steps in order:

1. Formation of GABA
L-Glu → CO2 + GABA
Takes place in: cytosol
Catalyst: Homologues of Glutamate decarboxylase, glutamate decarboxylase activity (EC 4.1.1.15)
Where:
  L-Glu = L-glutamate(1-)
  GABA = gamma-aminobutyric acid zwitterion
  Homologues of Glutamate decarboxylase = any of LOC114368724, LOC114390426
Followed by: step 2

2. Formation of succinic semialdehyde
GABA + PYR → L-Ala + SUCCSA
Takes place in: mitochondrial matrix
Catalyst: Homologues of GABA-T1 [mitochondrion], 4-aminobutyrate:pyruvate transaminase activity (EC 2.6.1.96)
Where:
  PYR = pyruvate
  L-Ala = L-alanine zwitterion
  SUCCSA = 4-oxobutanoate
  Homologues of GABA-T1 = any of LOC114375970, LOC114380371
Followed by: step 3

3. Formation of succinate
H2O + NAD+ [mitochondrial matrix] + SUCCSA [mitochondrial matrix] → SUCCA [mitochondrial matrix] + NADH [mitochondrial matrix]
Catalyst: Homologues of Succinate-semialdehyde dehydrogenase [mitochondrion], succinate-semialdehyde dehydrogenase (NAD+) activity (EC 1.2.1.24)
Where:
  SUCCA = succinate(2-)
  Homologues of Succinate-semialdehyde dehydrogenase = any of LOC114422062, LOC114388228

Genes (6): LOC114368724, LOC114375970, LOC114380371, LOC114388228, LOC114390426, LOC114422062